Organism: Liberibacter crescens BT-1. Proteins placed by automatic annotation (unreviewed entries).

Member: thymidylate synthase (EC 2.1.1.45). Genes: thyA (B488_06340, L0EW78)
  dUMP + (6R)-5,10-methylene-5,6,7,8-tetrahydrofolate = 7,8-dihydrofolate + dTMP [RHEA:12104]

Pathway: dTTP biosynthesis (pyrimidine metabolism) in Liberibacter crescens BT-1.
